A KEGG organism pathway
Organism: Robertmurraya phoenicis (Prokaryotes > Bacteria > Bacilli > Robertmurraya)
Projected from a reference pathway through KEGG orthologs, so not all of it need apply to this organism.
Only part of this genome's gene assignments is listed here.

Reactions
7-Carboxy-7-carbaguanine => 7-Cyano-7-carbaguanine. 2 ATP + Ammonia + 7-Carboxy-7-carbaguanine <=> 2 AMP + 2 Diphosphate + 7-Cyano-7-carbaguanine (R09978, EC 6.3.4.20). Catalysed by 7-cyano-7-deazaguanine synthase: queC (AA0X71_12180).

This pathway is Folate biosynthesis - Robertmurraya phoenicis.
KEGG pathway rpho00790
Class: Metabolism > Metabolism of cofactors and vitamins

Modules complete in this genome
PreQ1 biosynthesis, GTP => 7-Aminomethyl-7-deazaguanine (M00988)
